Organism: Natranaerovirga pectinivora. Proteins placed by automatic annotation (unreviewed entries).

Sub-pathway: L-leucine from 3-methyl-2-oxobutanoate
Step 1 of 4: 2-isopropylmalate synthase (EC 2.3.3.13). Genes: leuA (EDC18_102348, A0A4R3MP38), leuA (EDC18_102372, A0A4R3MTG6)
  3-methyl-2-oxobutanoate + acetyl-CoA + H2O = (2S)-2-isopropylmalate + CoA + H(+) [RHEA:21524]
Step 2 of 4: 3-isopropylmalate dehydratase (EC 4.2.1.33). Genes: leuD (EDC18_102126, A0A4R3MNL4), leuC (EDC18_102127, A0A4R3MPB6)
  (2R,3S)-3-isopropylmalate = (2S)-2-isopropylmalate [RHEA:32287]
Step 3 of 4: 3-isopropylmalate dehydrogenase (EC 1.1.1.85). Genes: leuB (EDC18_102350, A0A4R3MP78)
  (2R,3S)-3-isopropylmalate + NAD(+) = 4-methyl-2-oxopentanoate + CO2 + NADH [RHEA:32271]
Step 4 of 4: branched-chain-amino-acid transaminase (EC 2.6.1.42). Genes: EDC18_106186 (A0A4R3MLF7)
  L-valine + 2-oxoglutarate = 3-methyl-2-oxobutanoate + L-glutamate [RHEA:24813]
  L-leucine + 2-oxoglutarate = 4-methyl-2-oxopentanoate + L-glutamate [RHEA:18321]
  L-isoleucine + 2-oxoglutarate = (S)-3-methyl-2-oxopentanoate + L-glutamate [RHEA:24801]

Pathway: L-leucine biosynthesis (amino-acid biosynthesis) in Natranaerovirga pectinivora.
